Organism: Fragaria vesca
Source: MapMan bin assignment (PLAZA 5.0)

Hydroxyproline (11):
FvH4_2g08270, FvH4_2g28340, FvH4_2g28760, FvH4_2g40081, FvH4_3g04990, FvH4_4g35520, FvH4_5g03830, FvH4_5g15890, FvH4_5g25240, FvH4_7g03230, FvH4_7g30880

Serine/threonine (3):
FvH4_3g11981, FvH4_6g19470, FvH4_6g01310

MapMan bin: Protein modification > glycosylation > O-linked glycosylation
Identifier: 18.1.2
Parent bin: Protein modification > glycosylation
Child terms with annotated genes: Protein modification > glycosylation > O-linked glycosylation > hydroxyproline O-linked glycosylation (11); Protein modification > glycosylation > O-linked glycosylation > serine/threonine O-linked glycosylation (3)
